# Amino acid metabolism > glutamate group amino acid biosynthesis > histidine > ribose-phosphate diphosphokinase

Organism: Solanum lycopersicum
Source: MapMan bin assignment (MapMan store resource 539)

Genes assigned to this bin (3):
- LOC101247538 (ribose-phosphate pyrophosphokinase 4-like)
- LOC101252123 (ribose-phosphate pyrophosphokinase 4)
- Solyc04g039620

Identifier: 4.1.2.1
Parent bin: Amino acid metabolism > glutamate group amino acid biosynthesis > histidine
